5-phospho-alpha-D-ribose 1-diphosphate biosynthesis in Parasutterella excrementihominis YIT 11859

Class: Metabolic intermediate biosynthesis. Proteins placed by automatic annotation (unreviewed entries).

Sub-pathway: 5-phospho-alpha-D-ribose 1-diphosphate from D-ribose 5-phosphate (route I)
Step 1 of 1: ribose-phosphate diphosphokinase (EC 2.7.6.1). Genes: prs (HMPREF9439_00385, F3QHJ1)
  D-ribose 5-phosphate + ATP = 5-phospho-alpha-D-ribose 1-diphosphate + AMP + H(+) [RHEA:15609]
